Organism: Jaapia argillacea MUCL 33604. Proteins placed by automatic annotation (unreviewed entries).

Sub-pathway: D-glyceraldehyde 3-phosphate and acetaldehyde from 2-deoxy-alpha-D-ribose 1-phosphate
Step 2 of 2: deoxyribose-phosphate aldolase (EC 4.1.2.4). Genes: JAAARDRAFT_137180 (A0A067PER0)
  2-deoxy-D-ribose 5-phosphate = D-glyceraldehyde 3-phosphate + acetaldehyde [RHEA:12821]

Pathway: 2-deoxy-D-ribose 1-phosphate degradation (carbohydrate degradation) in Jaapia argillacea MUCL 33604.
